Fatty acid degradation - Moraxella cuniculi
KEGG pathway mcun00071
Organism: Moraxella cuniculi (Prokaryotes > Bacteria > other Gammaproteobacteria > Moraxella)
Derived from the reference map by orthology, which does not show that the pathway is active here.
Class: Metabolism > Lipid metabolism

beta-Oxidation (module M00087, partly present)
(1) Palmitoyl-CoA => trans-Hexadec-2-enoyl-CoA. Reaction R01279. No gene is listed for this step.
(2) trans-Hexadec-2-enoyl-CoA <=> (S)-3-Hydroxyhexadecanoyl-CoA. (S)-3-Hydroxyhexadecanoyl-CoA <=> trans-Hexadec-2-enoyl-CoA + H2O (R04738, EC 4.2.1.17). Catalysed by 3-hydroxyacyl-CoA dehydrogenase / enoyl-CoA hydratase / 3-hydroxybutyryl-CoA epimerase / enoyl-CoA isomerase: fadB (NCTC10297_00567).
(3) (S)-3-Hydroxyhexadecanoyl-CoA <=> 3-Oxopalmitoyl-CoA. (S)-3-Hydroxyhexadecanoyl-CoA + NAD+ <=> 3-Oxopalmitoyl-CoA + NADH + H+ (R04737, EC 1.1.1.35). Catalysed by 3-hydroxyacyl-CoA dehydrogenase / enoyl-CoA hydratase / 3-hydroxybutyryl-CoA epimerase / enoyl-CoA isomerase: fadB.
(4) 3-Oxopalmitoyl-CoA <=> Tetradecanoyl-CoA + Acetyl-CoA. Tetradecanoyl-CoA + Acetyl-CoA <=> CoA + 3-Oxopalmitoyl-CoA (R03991, EC 2.3.1.16). Catalysed by acetyl-CoA acyltransferase: fadA (NCTC10297_00568).
(5) Tetradecanoyl-CoA => trans-Tetradec-2-enoyl-CoA. Reaction R03990. No gene is listed for this step.
(6) trans-Tetradec-2-enoyl-CoA <=> (S)-3-Hydroxytetradecanoyl-CoA. (S)-3-Hydroxytetradecanoyl-CoA <=> trans-Tetradec-2-enoyl-CoA + H2O (R04740, EC 4.2.1.17). Catalysed by 3-hydroxyacyl-CoA dehydrogenase / enoyl-CoA hydratase / 3-hydroxybutyryl-CoA epimerase / enoyl-CoA isomerase: fadB.
(7) (S)-3-Hydroxytetradecanoyl-CoA <=> 3-Oxotetradecanoyl-CoA. (S)-3-Hydroxytetradecanoyl-CoA + NAD+ <=> 3-Oxotetradecanoyl-CoA + NADH (R04739, EC 1.1.1.35). Catalysed by 3-hydroxyacyl-CoA dehydrogenase / enoyl-CoA hydratase / 3-hydroxybutyryl-CoA epimerase / enoyl-CoA isomerase: fadB.
(8) 3-Oxotetradecanoyl-CoA <=> Lauroyl-CoA + Acetyl-CoA. Lauroyl-CoA + Acetyl-CoA <=> CoA + 3-Oxotetradecanoyl-CoA (R03858, EC 2.3.1.16). Catalysed by acetyl-CoA acyltransferase: fadA.
(9) Lauroyl-CoA => 2-trans-Dodecenoyl-CoA. Reaction R03857. No gene is listed for this step.
(10) 2-trans-Dodecenoyl-CoA <=> (S)-3-Hydroxydodecanoyl-CoA. (S)-3-Hydroxydodecanoyl-CoA <=> 2-trans-Dodecenoyl-CoA + H2O (R04170, EC 4.2.1.17). Catalysed by 3-hydroxyacyl-CoA dehydrogenase / enoyl-CoA hydratase / 3-hydroxybutyryl-CoA epimerase / enoyl-CoA isomerase: fadB.
(11) (S)-3-Hydroxydodecanoyl-CoA <=> 3-Oxododecanoyl-CoA. (S)-3-Hydroxydodecanoyl-CoA + NAD+ <=> 3-Oxododecanoyl-CoA + NADH + H+ (R04741, EC 1.1.1.35). Catalysed by 3-hydroxyacyl-CoA dehydrogenase / enoyl-CoA hydratase / 3-hydroxybutyryl-CoA epimerase / enoyl-CoA isomerase: fadB.
(12) 3-Oxododecanoyl-CoA <=> Decanoyl-CoA + Acetyl-CoA. Decanoyl-CoA + Acetyl-CoA <=> CoA + 3-Oxododecanoyl-CoA (R04742, EC 2.3.1.16). Catalysed by acetyl-CoA acyltransferase: fadA.
(13) Decanoyl-CoA => trans-Dec-2-enoyl-CoA. Reaction R04754. No gene is listed for this step.
(14) trans-Dec-2-enoyl-CoA <=> (S)-Hydroxydecanoyl-CoA. (S)-Hydroxydecanoyl-CoA <=> trans-Dec-2-enoyl-CoA + H2O (R04744, EC 4.2.1.17). Catalysed by 3-hydroxyacyl-CoA dehydrogenase / enoyl-CoA hydratase / 3-hydroxybutyryl-CoA epimerase / enoyl-CoA isomerase: fadB.
(15) (S)-Hydroxydecanoyl-CoA <=> 3-Oxodecanoyl-CoA. Reaction R04743. No gene is listed for this step.
(16) 3-Oxodecanoyl-CoA <=> Octanoyl-CoA + Acetyl-CoA. Octanoyl-CoA + Acetyl-CoA <=> CoA + 3-Oxodecanoyl-CoA (R03778, EC 2.3.1.16). Catalysed by acetyl-CoA acyltransferase: fadA.
(17) Octanoyl-CoA => trans-Oct-2-enoyl-CoA. Reaction R03777. No gene is listed for this step.
(18) trans-Oct-2-enoyl-CoA <=> (S)-3-Hydroxyoctanoyl-CoA. (S)-3-Hydroxyoctanoyl-CoA <=> trans-Oct-2-enoyl-CoA + H2O (R04746, EC 4.2.1.17). Catalysed by 3-hydroxyacyl-CoA dehydrogenase / enoyl-CoA hydratase / 3-hydroxybutyryl-CoA epimerase / enoyl-CoA isomerase: fadB.
(19) (S)-3-Hydroxyoctanoyl-CoA <=> 3-Oxooctanoyl-CoA. (S)-3-Hydroxyoctanoyl-CoA + NAD+ <=> 3-Oxooctanoyl-CoA + NADH + H+ (R04745, EC 1.1.1.35). Catalysed by 3-hydroxyacyl-CoA dehydrogenase / enoyl-CoA hydratase / 3-hydroxybutyryl-CoA epimerase / enoyl-CoA isomerase: fadB.
(20) 3-Oxooctanoyl-CoA <=> Hexanoyl-CoA + Acetyl-CoA. Hexanoyl-CoA + Acetyl-CoA <=> CoA + 3-Oxooctanoyl-CoA (R04747, EC 2.3.1.16). Catalysed by acetyl-CoA acyltransferase: fadA.
(21) Hexanoyl-CoA => trans-Hex-2-enoyl-CoA. Reaction R04751. No gene is listed for this step.
(22) trans-Hex-2-enoyl-CoA <=> (S)-Hydroxyhexanoyl-CoA. (S)-Hydroxyhexanoyl-CoA <=> trans-Hex-2-enoyl-CoA + H2O (R04749, EC 4.2.1.17). Catalysed by 3-hydroxyacyl-CoA dehydrogenase / enoyl-CoA hydratase / 3-hydroxybutyryl-CoA epimerase / enoyl-CoA isomerase: fadB.
(23) (S)-Hydroxyhexanoyl-CoA <=> 3-Oxohexanoyl-CoA. (S)-Hydroxyhexanoyl-CoA + NAD+ <=> 3-Oxohexanoyl-CoA + NADH + H+ (R04748, EC 1.1.1.35). Catalysed by 3-hydroxyacyl-CoA dehydrogenase / enoyl-CoA hydratase / 3-hydroxybutyryl-CoA epimerase / enoyl-CoA isomerase: fadB.
(24) 3-Oxohexanoyl-CoA <=> Butanoyl-CoA + Acetyl-CoA. Acetyl-CoA + Butanoyl-CoA <=> CoA + 3-Oxohexanoyl-CoA (R01177, EC 2.3.1.16, 2.3.1.9). Catalysed by acetyl-CoA C-acetyltransferase: fadI (NCTC10297_01997); acetyl-CoA acyltransferase: fadA.
(25) Butanoyl-CoA => Crotonoyl-CoA. Reaction R01175. No gene is listed for this step.
(26) Crotonoyl-CoA <=> (S)-3-Hydroxybutanoyl-CoA. (S)-3-Hydroxybutanoyl-CoA <=> Crotonoyl-CoA + H2O (R03026, EC 4.2.1.17). Catalysed by 3-hydroxyacyl-CoA dehydrogenase / enoyl-CoA hydratase / 3-hydroxybutyryl-CoA epimerase / enoyl-CoA isomerase: fadB.
(27) (S)-3-Hydroxybutanoyl-CoA <=> Acetoacetyl-CoA. (S)-3-Hydroxybutanoyl-CoA + NAD+ <=> Acetoacetyl-CoA + NADH + H+ (R01975, EC 1.1.1.35). Catalysed by 3-hydroxyacyl-CoA dehydrogenase / enoyl-CoA hydratase / 3-hydroxybutyryl-CoA epimerase / enoyl-CoA isomerase: fadB.
(28) Acetoacetyl-CoA <=> Acetyl-CoA. 2 Acetyl-CoA <=> CoA + Acetoacetyl-CoA (R00238, EC 2.3.1.16, 2.3.1.9). Catalysed by acetyl-CoA C-acetyltransferase: fadI; acetyl-CoA acyltransferase: fadA.

Further reactions
- Hexadecanoic acid <=> Palmitoyl-CoA. ATP + Hexadecanoic acid + CoA <=> AMP + Palmitoyl-CoA + Diphosphate (R01280, EC 6.2.1.3). Catalysed by long-chain-fatty-acid---CoA ligase: fadD_1 (NCTC10297_00988), fadD_2 (NCTC10297_00989).
- (S)-3-Hydroxybutanoyl-CoA <=> (R)-3-Hydroxybutanoyl-CoA (R03276, EC 5.1.2.3). Catalysed by 3-hydroxyacyl-CoA dehydrogenase / enoyl-CoA hydratase / 3-hydroxybutyryl-CoA epimerase / enoyl-CoA isomerase: fadB.
- cis,cis-3,6-Dodecadienoyl-CoA <=> trans,cis-Lauro-2,6-dienoyl-CoA (R04756, EC 5.3.3.8). Catalysed by 3-hydroxyacyl-CoA dehydrogenase / enoyl-CoA hydratase / 3-hydroxybutyryl-CoA epimerase / enoyl-CoA isomerase: fadB.
- Oxidized rubredoxin => Reduced rubredoxin. 2 Reduced rubredoxin + NAD+ + H+ <=> 2 Oxidized rubredoxin + NADH (R02000, EC 1.18.1.1). Catalysed by rubredoxin---NAD+ reductase: norW (NCTC10297_00560).

Modules complete in this genome
- beta-Oxidation, acyl-CoA synthesis (M00086)
